L-phenylalanine biosynthesis in Microbispora bryophytorum

Class: Amino-acid biosynthesis. Proteins placed by automatic annotation (unreviewed entries).

Sub-pathway: phenylpyruvate from prephenate
Step 1 of 1: prephenate dehydratase (EC 4.2.1.51). Genes: pheA (GCM10011574_07370, A0A8H9GZA5)
  prephenate + H(+) = 3-phenylpyruvate + CO2 + H2O [RHEA:21648]
